# Lysine biosynthesis - Carnobacterium maltaromaticum
KEGG pathway cml00300
Organism: Carnobacterium maltaromaticum (Prokaryotes > Bacteria > Bacilli > Carnobacterium)
The steps and any description are KEGG's general ones. This genome's genes are matched to them by orthology.
Class: Metabolism > Amino acid metabolism

[Lysine biosynthesis, acetyl-DAP pathway, aspartate => lysine (module M00525, complete in this genome)]
(1) L-Aspartate => 4-Phospho-L-aspartate. ATP + L-Aspartate <=> ADP + 4-Phospho-L-aspartate (R00480, EC 2.7.2.4). Catalysed by aspartate kinase: lysC (BN424_2403), yclM (BN424_680).
(2) 4-Phospho-L-aspartate => L-Aspartate 4-semialdehyde. L-Aspartate 4-semialdehyde + Orthophosphate + NADP+ <=> 4-Phospho-L-aspartate + NADPH + H+ (R02291, EC 1.2.1.11). Catalysed by aspartate-semialdehyde dehydrogenase: asd (BN424_1414).
(3) L-Aspartate 4-semialdehyde => (2S,4S)-4-Hydroxy-2,3,4,5-tetrahydrodipicolinate. L-Aspartate 4-semialdehyde + Pyruvate <=> (2S,4S)-4-Hydroxy-2,3,4,5-tetrahydrodipicolinate + H2O (R10147, EC 4.3.3.7). Catalysed by 4-hydroxy-tetrahydrodipicolinate synthase: dapA (BN424_1415).
(4) (2S,4S)-4-Hydroxy-2,3,4,5-tetrahydrodipicolinate => 2,3,4,5-Tetrahydrodipicolinate. 2,3,4,5-Tetrahydrodipicolinate + NAD+ + H2O <=> (2S,4S)-4-Hydroxy-2,3,4,5-tetrahydrodipicolinate + NADH + H+ (R04198, EC 1.17.1.8). Catalysed by 4-hydroxy-tetrahydrodipicolinate reductase: dapB (BN424_1546). Alternatively: 2,3,4,5-Tetrahydrodipicolinate + NADP+ + H2O <=> (2S,4S)-4-Hydroxy-2,3,4,5-tetrahydrodipicolinate + NADPH + H+ (R04199, EC 1.17.1.8). Catalysed by 4-hydroxy-tetrahydrodipicolinate reductase: dapB.
(5) 2,3,4,5-Tetrahydrodipicolinate => N-Acetyl-L-2-amino-6-oxopimelate. 2,3,4,5-Tetrahydrodipicolinate + Acetyl-CoA + H2O <=> N-Acetyl-L-2-amino-6-oxopimelate + CoA (R04364, EC 2.3.1.89). Catalysed by tetrahydrodipicolinate N-acetyltransferase: dapD (BN424_2231).
(6) N-Acetyl-L-2-amino-6-oxopimelate => N6-Acetyl-LL-2,6-diaminoheptanedioate. N6-Acetyl-LL-2,6-diaminoheptanedioate + 2-Oxoglutarate <=> N-Acetyl-L-2-amino-6-oxopimelate + L-Glutamate (R04467, EC 2.6.1.-). Catalysed by aminotransferase: aspC (BN424_2415).
(7) N6-Acetyl-LL-2,6-diaminoheptanedioate <=> LL-2,6-Diaminoheptanedioate. N6-Acetyl-LL-2,6-diaminoheptanedioate + H2O <=> Acetate + LL-2,6-Diaminoheptanedioate (R02733, EC 3.5.1.47). Catalysed by N-acetyldiaminopimelate deacetylase: hipO (BN424_2230).
(8) LL-2,6-Diaminoheptanedioate <=> meso-2,6-Diaminoheptanedioate (R02735, EC 5.1.1.7). Catalysed by diaminopimelate epimerase: dapF (BN424_1208).
(9) meso-2,6-Diaminoheptanedioate => L-Lysine. meso-2,6-Diaminoheptanedioate <=> L-Lysine + CO2 (R00451, EC 4.1.1.20). Catalysed by diaminopimelate decarboxylase: lysA (BN424_1526).

[Lysine biosynthesis, succinyl-DAP pathway, aspartate => lysine (module M00016, partly present)]
(1) L-Aspartate => 4-Phospho-L-aspartate. Reaction R00480 (lysC, yclM), as in step 1 of module M00525.
(2) 4-Phospho-L-aspartate => L-Aspartate 4-semialdehyde. Reaction R02291 (asd), as in step 2 of module M00525.
(3) L-Aspartate 4-semialdehyde => (2S,4S)-4-Hydroxy-2,3,4,5-tetrahydrodipicolinate. Reaction R10147 (dapA), as in step 3 of module M00525.
(4) (2S,4S)-4-Hydroxy-2,3,4,5-tetrahydrodipicolinate => 2,3,4,5-Tetrahydrodipicolinate. Reaction R04198 (dapB), as in step 4 of module M00525. Alternatively: Reaction R04199 (dapB), as in step 4 of module M00525.
(5) 2,3,4,5-Tetrahydrodipicolinate => N-Succinyl-2-L-amino-6-oxoheptanedioate. Reaction R04365. No gene is listed for this step.
(6) N-Succinyl-2-L-amino-6-oxoheptanedioate <=> N-Succinyl-LL-2,6-diaminoheptanedioate. N-Succinyl-LL-2,6-diaminoheptanedioate + 2-Oxoglutarate <=> N-Succinyl-2-L-amino-6-oxoheptanedioate + L-Glutamate (R04475, EC 2.6.1.17). Catalysed by acetylornithine/N-succinyldiaminopimelate aminotransferase: argD (BN424_1557).
(7) N-Succinyl-LL-2,6-diaminoheptanedioate => LL-2,6-Diaminoheptanedioate. N-Succinyl-LL-2,6-diaminoheptanedioate + H2O <=> Succinate + LL-2,6-Diaminoheptanedioate (R02734, EC 3.5.1.18). Catalysed by succinyl-diaminopimelate desuccinylase: dapE (BN424_3161), arcT (BN424_456).
(8) LL-2,6-Diaminoheptanedioate <=> meso-2,6-Diaminoheptanedioate. Reaction R02735 (dapF), as in step 8 of module M00525.
(9) meso-2,6-Diaminoheptanedioate => L-Lysine. Reaction R00451 (lysA), as in step 9 of module M00525.

[Further reactions]
meso-2,6-Diaminoheptanedioate => UDP-N-acetylmuramoyl-L-alanyl-gamma-D-glutamyl-meso-2,6-diaminopimelate. ATP + UDP-N-acetylmuramoyl-L-alanyl-D-glutamate + meso-2,6-Diaminoheptanedioate <=> ADP + Orthophosphate + UDP-N-acetylmuramoyl-L-alanyl-gamma-D-glutamyl-meso-2,6-diaminopimelate (R02788, EC 6.3.2.13). Catalysed by UDP-N-acetylmuramoyl-L-alanyl-D-glutamate--2,6-diaminopimelate ligase: murE (BN424_1190).
UDP-N-acetylmuramoyl-L-alanyl-gamma-D-glutamyl-meso-2,6-diaminopimelate => UDP-N-acetylmuramoyl-L-alanyl-D-glutamyl-6-carboxy-L-lysyl-D-alanyl-D-alanine. ATP + UDP-N-acetylmuramoyl-L-alanyl-gamma-D-glutamyl-meso-2,6-diaminopimelate + D-Alanyl-D-alanine <=> ADP + Orthophosphate + UDP-N-acetylmuramoyl-L-alanyl-D-glutamyl-6-carboxy-L-lysyl-D-alanyl-D-alanine (R04617, EC 6.3.2.10). Catalysed by UDP-N-acetylmuramoyl-tripeptide--D-alanyl-D-alanine ligase: murF (BN424_587).
L-Homoserine <=> L-Aspartate 4-semialdehyde. L-Homoserine + NAD+ <=> L-Aspartate 4-semialdehyde + NADH + H+ (R01773, EC 1.1.1.3). Catalysed by homoserine dehydrogenase: hdhCP (BN424_2413).
L-Homoserine <=> L-Aspartate 4-semialdehyde. L-Homoserine + NADP+ <=> L-Aspartate 4-semialdehyde + NADPH + H+ (R01775, EC 1.1.1.3). Catalysed by homoserine dehydrogenase: hdhCP.

[Modules complete in this genome]
Lysine biosynthesis, acetyl-DAP pathway, aspartate => lysine (M00525)
